A KEGG organism pathway
Organism: Prionailurus viverrinus (fishing cat) (Eukaryotes > Animals > Mammals > Carnivora)
Genes are placed on KEGG's reference pathway by orthology. The organism may not use every step.

Interactions and regulation (reference wiring, genes placed by orthology):
TNF activates TNFRSF1A.
TNFRSF1A indirectly activates NFKB1/RELA.
NFKB1/RELA induces expression of IL6.
IL6 activates IL6R.
IL6R indirectly induces expression of SOCS3.
SOCS3 inhibits IRS1/IRS2.
IRS1/IRS2 activates PIK3CD group (PIK3CD, PIK3CB, PIK3CA, PIK3R2, PIK3R1, PIK3R3).
PIK3CD group indirectly activates AKT2/AKT3/AKT1.
AKT2/AKT3/AKT1 inhibits GSK3A/GSK3B by phosphorylation.
INS activates INSR.
INSR activates IRS1/IRS2.
LEP activates LEPR.
LEPR indirectly activates PRKAA1 group (PRKAA1, PRKAA2, PRKAB1, PRKAB2, PRKAG2, PRKAG1, PRKAG3).
D-Glucose activates MLXIP/MLXIPL/MLX.
MLXIP/MLXIPL/MLX induces expression of PKLR.
NR1H3 binds RXRA.
The complex of NR1H3 + RXRA induces expression of SREBF1.
ADIPOQ activates ADIPOR1/ADIPOR2.
ADIPOQ indirectly activates PPARA.
ADIPOR1/ADIPOR2 indirectly activates PRKAA1 group.
PPARA binds RXRA.
Fatty acid indirectly activates PPARA, CDC42, RAC1, TNF, ERN1 and EIF2AK3.
Fatty acid activates FASLG.
TNF indirectly activates MAPK8/MAPK10/MAPK9.
MAPK8/MAPK10/MAPK9 activates ITCH/125168201 [ITCH] by phosphorylation.
ITCH/125168201 [ITCH] indirectly activates CASP8.
CASP8 activates BID.
BID indirectly activates 125150988 [CYC] group (125150988 [CYC], 125161133 [CYC], 125169849 [CYC], 125170217 [CYC], 125171605 [CYC], 125175154 [CYC]).
125150988 [CYC] group indirectly activates CASP3 and CASP7.
RAC1 activates MAP3K11.
MAP3K11 indirectly activates MAPK8/MAPK10/MAPK9.
MAPK8/MAPK10/MAPK9 activates FOS/JUN.
CDC42 activates MAP3K11.
EIF2AK3 phosphorylates EIF2S1.
EIF2S1 activates ATF4.
ATF4 activates DDIT3.
DDIT3 activates BCL2L11.
BCL2L11 activates BAX.
ERN1 activates TRAF2 and XBP1.
XBP1 induces expression of CEBPA.
TRAF2 activates MAP3K5 and IKBKB.
MAP3K5 activates MAPK8/MAPK10/MAPK9.
IKBKB activates NFKB1/RELA.
NFKB1/RELA induces expression of IL1A/IL1B and TNF.
FASLG activates FAS.
FAS indirectly activates CASP8.

Genes:
SDHA (125159809): succinate dehydrogenase [ubiquinone] flavoprotein subunit, mitochondrial isoform X1 [K00234; EC 1.3.5.1]
SDHB (125173302): succinate dehydrogenase [ubiquinone] iron-sulfur subunit, mitochondrial [K00235; EC 1.3.5.1]
SDHC (125155040): succinate dehydrogenase cytochrome b560 subunit, mitochondrial isoform X1 [K00236]
SDHD (125176290): succinate dehydrogenase [ubiquinone] cytochrome b small subunit, mitochondrial isoform X1 [K00237]
125153355: ubiquinol-cytochrome c reductase iron-sulfur subunit [K00411; EC 7.1.1.8]
CYTB (26129653): ubiquinol-cytochrome c reductase cytochrome b subunit [K00412]
125156049: ubiquinol-cytochrome c reductase cytochrome c1 subunit [K00413]
125159959: ubiquinol-cytochrome c reductase core subunit 1 [K00414]
125154204: ubiquinol-cytochrome c reductase core subunit 2 [K00415]
125171857: ubiquinol-cytochrome c reductase subunit 6 [K00416]
125156146: ubiquinol-cytochrome c reductase subunit 7 [K00417]
125152993: ubiquinol-cytochrome c reductase subunit 8 [K00418]
125148798: ubiquinol-cytochrome c reductase subunit 9 [K00419]
PIK3CD (125172980): phosphatidylinositol 4,5-bisphosphate 3-kinase catalytic subunit delta isoform isoform X1 [K00922; EC 2.7.1.153]
PIK3CB (125174838): phosphatidylinositol 4,5-bisphosphate 3-kinase catalytic subunit beta isoform [K00922; EC 2.7.1.153]
PIK3CA (125175184): phosphatidylinositol 4,5-bisphosphate 3-kinase catalytic subunit alpha isoform [K00922; EC 2.7.1.153]
BAX (125152529): apoptosis regulator BAX [K02159]
CASP3 (125163566): caspase-3 isoform X1 [K02187; EC 3.4.22.56]
COX1 (26129644): cytochrome c oxidase subunit 1 [K02256; EC 7.1.1.9]
COX2 (26129646): cytochrome c oxidase subunit 2 [K02261]
COX3 (26129624): cytochrome c oxidase subunit 3 [K02262]
125163090: cytochrome c oxidase subunit 4 isoform 2, mitochondrial isoform X1 [K02263]
125168830: cytochrome c oxidase subunit 5A, mitochondrial [K02264]
125153234: cytochrome c oxidase subunit 6B2 [K02267]
125153617: cytochrome c oxidase subunit 6B1 [K02267]
125154053: cytochrome c oxidase subunit 6b-1-like [K02267]
125157803: cytochrome c oxidase subunit 6B1-like [K02267]
125156553: cytochrome c oxidase subunit 6c [K02268]
125174036: cytochrome c oxidase subunit 7c [K02272]
125176702: cytochrome c oxidase subunit 8 [K02273]
NFKB1 (125163593): nuclear factor NF-kappa-B p105 subunit isoform X1 [K02580]
PIK3R2 (125150373): phosphatidylinositol 3-kinase regulatory subunit beta [K02649]
PIK3R1 (125161995): phosphatidylinositol 3-kinase regulatory subunit alpha isoform X1 [K02649]
PIK3R3 (125172124): phosphatidylinositol 3-kinase regulatory subunit gamma isoform X1 [K02649]
GSK3B (125174815): glycogen synthase kinase-3 beta isoform X1 [K03083; EC 2.7.11.26]
TNF (125165327): tumor necrosis factor [K03156]
TNFRSF1A (125170769): tumor necrosis factor receptor superfamily member 1A [K03158]
TRAF2 (125150056): TNF receptor-associated factor 2 isoform X1 [K03173; EC 2.3.2.27]
EIF2S1 (125168921): eukaryotic translation initiation factor 2 subunit 1 [K03237]
NDUFS1 (125172585): NADH dehydrogenase (ubiquinone) Fe-S protein 1 [K03934; EC 7.1.1.2]
NDUFS2 (125155126): NADH dehydrogenase (ubiquinone) Fe-S protein 2 [K03935; EC 7.1.1.2]
NDUFS3 (125147127): NADH dehydrogenase (ubiquinone) Fe-S protein 3 [K03936; EC 7.1.1.2]
NDUFS4 (125170705): NADH dehydrogenase (ubiquinone) Fe-S protein 4 [K03937]
NDUFS5 (125172549): NADH dehydrogenase (ubiquinone) Fe-S protein 5 [K03938]
NDUFS6 (125176954): NADH dehydrogenase (ubiquinone) Fe-S protein 6 [K03939]
NDUFS7 (125159706): NADH dehydrogenase (ubiquinone) Fe-S protein 7 [K03940; EC 7.1.1.2]
NDUFS8 (125176261): NADH dehydrogenase (ubiquinone) Fe-S protein 8 [K03941; EC 7.1.1.2]
NDUFV1 (125147019): NADH dehydrogenase (ubiquinone) flavoprotein 1 [K03942; EC 7.1.1.2]
NDUFV2 (125148899): NADH dehydrogenase (ubiquinone) flavoprotein 2 [K03943; EC 7.1.1.2]
NDUFV3 (125159132): NADH dehydrogenase (ubiquinone) flavoprotein 3 [K03944]
125150789: NADH dehydrogenase (ubiquinone) 1 alpha subcomplex subunit 1 [K03945]
NDUFA1 (125157826): NADH dehydrogenase (ubiquinone) 1 alpha subcomplex subunit 1 [K03945]
NDUFA2 (125176490): NADH dehydrogenase (ubiquinone) 1 alpha subcomplex subunit 2 [K03946]
NDUFA3 (125153388): NADH dehydrogenase (ubiquinone) 1 alpha subcomplex subunit 3 [K03947]
COXFA4 (125160931): NADH dehydrogenase (ubiquinone) 1 alpha subcomplex subunit 4 [K03948]
125168720: NADH dehydrogenase (ubiquinone) 1 alpha subcomplex subunit 4 [K03948]
COXFA4L2 (125170949): NADH dehydrogenase (ubiquinone) 1 alpha subcomplex subunit 4 [K03948]
NDUFA5 (125160790): NADH dehydrogenase (ubiquinone) 1 alpha subcomplex subunit 5 [K03949]
NDUFA6 (125170494): NADH dehydrogenase (ubiquinone) 1 alpha subcomplex subunit 6 [K03950]
NDUFA7 (125160970): NADH dehydrogenase (ubiquinone) 1 alpha subcomplex subunit 7 [K03951]
NDUFA8 (125150538): NADH dehydrogenase (ubiquinone) 1 alpha subcomplex subunit 8 [K03952]
NDUFA9 (125170024): NADH dehydrogenase (ubiquinone) 1 alpha subcomplex subunit 9 [K03953]
NDUFA10 (125158910): NADH dehydrogenase (ubiquinone) 1 alpha subcomplex subunit 10 [K03954]
NDUFAB1 (125154738): NADH dehydrogenase (ubiquinone) 1 alpha/beta subcomplex 1, acyl-carrier protein [K03955]
NDUFA11 (125150437): NADH dehydrogenase (ubiquinone) 1 alpha subcomplex subunit 11 [K03956]
NDUFB1 (125167608): NADH dehydrogenase (ubiquinone) 1 beta subcomplex subunit 1 [K03957]
125175126: NADH dehydrogenase (ubiquinone) 1 beta subcomplex subunit 1 [K03957]
NDUFB2 (125160125): NADH dehydrogenase (ubiquinone) 1 beta subcomplex subunit 2 [K03958]
NDUFB3 (125172274): NADH dehydrogenase (ubiquinone) 1 beta subcomplex subunit 3 [K03959]
NDUFB4 (125175347): NADH dehydrogenase (ubiquinone) 1 beta subcomplex subunit 4 [K03960]
NDUFB5 (125174898): NADH dehydrogenase (ubiquinone) 1 beta subcomplex subunit 5 [K03961]
NDUFB6 (125150591): NADH dehydrogenase (ubiquinone) 1 beta subcomplex subunit 6 [K03962]
NDUFB7 (125156417): NADH dehydrogenase (ubiquinone) 1 beta subcomplex subunit 7 [K03963]
NDUFB8 (125148283): NADH dehydrogenase (ubiquinone) 1 beta subcomplex subunit 8 [K03964]
NDUFB9 (125156276): NADH dehydrogenase (ubiquinone) 1 beta subcomplex subunit 9 [K03965]
NDUFB10 (125154517): NADH dehydrogenase (ubiquinone) 1 beta subcomplex subunit 10 [K03966]
NDUFC1 (125163433): NADH dehydrogenase (ubiquinone) 1 subunit C1 [K03967]
NDUFC2 (125146906): NADH dehydrogenase (ubiquinone) 1 subunit C2 [K03968]
ATF4 (125169892): cyclic AMP-dependent transcription factor ATF-4 [K04374]
FOS (125168871): protein c-Fos [K04379]
IL1A (125162334): interleukin-1 alpha [K04383]
FASLG (125154937): tumor necrosis factor ligand superfamily member 6 [K04389]
FAS (125148091): tumor necrosis factor receptor superfamily member 6 isoform X1 [K04390]
RAC1 (125154068): ras-related C3 botulinum toxin substrate 1 isoform X1 [K04392]
CDC42 (125172271): cell division control protein 42 homolog isoform X1 [K04393]
CASP7 (125147717): caspase-7 [K04397; EC 3.4.22.60]
CASP8 (125172184): caspase-8 [K04398; EC 3.4.22.61]
MAP3K11 (125176493): mitogen-activated protein kinase kinase kinase 11 isoform X1 [K04419; EC 2.7.11.25]
MAP3K5 (125165204): mitogen-activated protein kinase kinase kinase 5 isoform X1 [K04426; EC 2.7.11.25]
MAPK8 (125148372): mitogen-activated protein kinase 8 isoform X1 [K04440; EC 2.7.11.24]
MAPK10 (125164491): mitogen-activated protein kinase 10 isoform X1 [K04440; EC 2.7.11.24]
MAPK9 (125167460): mitogen-activated protein kinase 9 isoform X1 [K04440; EC 2.7.11.24]
MAPK14 (125165418): mitogen-activated protein kinase 14 isoform X1 [K04441; EC 2.7.11.24]
MAPK13 (125166301): mitogen-activated protein kinase 13 isoform X1 [K04441; EC 2.7.11.24]
MAPK12 (125170093): mitogen-activated protein kinase 12 [K04441; EC 2.7.11.24]
MAPK11 (125170095): mitogen-activated protein kinase 11 [K04441; EC 2.7.11.24]
JUN (125173215): transcription factor Jun [K04448]
DDIT3 (125170896): DNA damage-inducible transcript 3 protein [K04452]
AKT2 (125152911): RAC-beta serine/threonine-protein kinase isoform X1 [K04456; EC 2.7.11.1]
AKT3 (125155304): RAC-gamma serine/threonine-protein kinase isoform X1 [K04456; EC 2.7.11.1]
AKT1 (125167750): RAC-alpha serine/threonine-protein kinase [K04456; EC 2.7.11.1]
IL1B (125162335): interleukin-1 beta [K04519]
INS (125146894): insulin [K04526]
INSR (125149652): insulin receptor isoform X1 [K04527; EC 2.7.10.1]
SOCS3 (125152024): suppressor of cytokine signaling 3 [K04696]
BID (125169613): BH3-interacting domain death agonist [K04726]
RELA (125176511): transcription factor p65 [K04735]
IL6R (125155265): interleukin-6 receptor subunit alpha [K05055]
LEPR (125173955): leptin receptor [K05062]
IL6 (125152182): interleukin-6 isoform X1 [K05405]
LEP (125160114): leptin [K05424]
ITCH (125163095): E3 ubiquitin-protein ligase Itchy [K05632; EC 2.3.2.26]
125168201: E3 ubiquitin-protein ligase Itchy [K05632; EC 2.3.2.26]
IRS2 (125171008): insulin receptor substrate 2 [K07187]
SREBF1 (125152075): sterol regulatory element-binding protein 1 isoform X1 [K07197]
PRKAA1 (125146632): 5'-AMP-activated protein kinase catalytic subunit alpha-1 isoform X1 [K07198; EC 2.7.11.31]
PRKAA2 (125172525): 5'-AMP-activated protein kinase catalytic subunit alpha-2 isoform X1 [K07198; EC 2.7.11.31]
PRKAB1 (125148621): 5'-AMP-activated protein kinase, regulatory beta subunit [K07199]
PRKAB2 (125171825): 5'-AMP-activated protein kinase, regulatory beta subunit [K07199]
PRKAG2 (125160390): 5'-AMP-activated protein kinase, regulatory gamma subunit [K07200]
PRKAG1 (125169645): 5'-AMP-activated protein kinase, regulatory gamma subunit [K07200]
PRKAG3 (125172876): 5'-AMP-activated protein kinase, regulatory gamma subunit [K07200]
IKBKB (125163712): inhibitor of nuclear factor kappa-B kinase subunit beta isoform X1 [K07209; EC 2.7.11.10]
PPARA (125170324): peroxisome proliferator-activated receptor alpha isoform X1 [K07294]
ADIPOQ (125175363): adiponectin [K07296]
ADIPOR1 (125155524): adiponectin receptor [K07297]
ADIPOR2 (125170249): adiponectin receptor [K07297]
125147891: cytochrome P450 2E1-like isoform X1 [K07415; EC 1.14.14.-]
125147989: cytochrome P450 2E1 [K07415; EC 1.14.14.-]
RXRA (125149938): retinoic acid receptor RXR-alpha isoform X1 [K08524]
PPARG (125154732): peroxisome proliferator-activated receptor gamma isoform X1 [K08530]
NR1H3 (125176369): oxysterols receptor LXR-alpha [K08536]
125150988: cytochrome c-like [K08738]
125161133: cytochrome c [K08738]
125169849: cytochrome c-like [K08738]
125170217: cytochrome c-like isoform X1 [K08738]
125171605: cytochrome c, testis-specific-like [K08738]
125175154: cytochrome c-like [K08738]
GSK3A (125152999): glycogen synthase kinase-3 alpha [K08822; EC 2.7.11.26]
ERN1 (125152116): serine/threonine-protein kinase/endoribonuclease IRE1 isoform X1 [K08852; EC 2.7.11.1, 3.1.26.-]
EIF2AK3 (125162177): eukaryotic translation initiation factor 2-alpha kinase 3 [K08860; EC 2.7.11.1]
XBP1 (125149180): LOW QUALITY PROTEIN: X-box-binding protein 1 [K09027]
CEBPA (125153680): CCAAT/enhancer-binding protein alpha [K09055]
MLXIP (125148722): MLX-interacting protein [K09113]
MLXIPL (125154346): carbohydrate-responsive element-binding protein isoform X1 [K09113]
MLX (125158426): max-like protein X isoform X1 [K09113]
CXCL8 (125163304): interleukin-8 [K10030]
NDUFB11 (125157196): NADH dehydrogenase (ubiquinone) 1 beta subcomplex subunit 11 [K11351]
NDUFA12 (125171100): NADH dehydrogenase (ubiquinone) 1 alpha subcomplex subunit 12 [K11352]
NDUFA13 (125152837): NADH dehydrogenase (ubiquinone) 1 alpha subcomplex subunit 13 [K11353]
PKLR (125155372): pyruvate kinase PKLR isoform X1 [K12406; EC 2.7.1.40]
TGFB1 (125152868): transforming growth factor beta-1 proprotein isoform X1 [K13375]
IRS1 (125172805): insulin receptor substrate 1 [K16172]
BCL2L11 (125162403): bcl-2-like protein 11 isoform X1 [K16341]

The pathway described above: Non-alcoholic fatty liver disease - Prionailurus viverrinus (fishing cat)
KEGG pathway pviv04932
Class: Human Diseases > Endocrine and metabolic disease
